# Protein homeostasis > proteolysis > metallopeptidase activities > FtsH endopeptidase activities > FtsH mitochondrial protease complexes > component FtsH4/11

Organism: Capsicum annuum
Source: MapMan bin assignment (PLAZA 5.0)

Genes assigned to this bin (3):
- CAN.G108.33
- CAN.G309.48
- CAN.G9.21

Identifier: 19.4.5.8.1.1
Parent bin: Protein homeostasis > proteolysis > metallopeptidase activities > FtsH endopeptidase activities > FtsH mitochondrial protease complexes
